Organism: Eisenbergiella porci. Proteins placed by automatic annotation (unreviewed entries).

Sub-pathway: phosphatidylglycerol from CDP-diacylglycerol
Step 1 of 2: CDP-diacylglycerol--glycerol-3-phosphate 1-phosphatidyltransferase (EC 2.7.8.5). Genes: FYJ45_19380 (A0A6N7W563), pgsA (FYJ45_16660, A0A6N7W5K9)
  a CDP-1,2-diacyl-sn-glycerol + sn-glycerol 3-phosphate = a 1,2-diacyl-sn-glycero-3-phospho-(1'-sn-glycero-3'-phosphate) + CMP + H(+) [RHEA:12593]

Pathway: phosphatidylglycerol biosynthesis (phospholipid metabolism) in Eisenbergiella porci.
